Organism: Homo sapiens
Evidence: text mining, prediction, high-throughput screens or automatic expansion of pathway diagrams; not curated as such by hand

Text-mined or predicted regulation:
- Transcription factors without a cited paper, each regulates transcription of [this gene product]: CEBPA, CTCF, E2F1, ETS1, FOS, FOXA1, FOXP1, GATA3, HNF4A, PRDM14, RUNX1, STAT1, TAL1 [PAZAR, DoRothEA confidence D]; NR2C2 [ReMap, DoRothEA confidence D]

Target: AFG2A
Identifier: Q8NB90
Protein name: ATPase family gene 2 protein homolog A